AGORA2 Dorea longicatena ERR1022383: Heme synthesis
Organism: Dorea longicatena ERR1022383
6 reactions and 10 genes.

- Coproporphyrinogen III + 2 H+ + O2 -> 2 CO2 + 2 H2O + Protoporphyrinogen IX in the cytosol. Coproporphyrinogen Oxidase (O2 Required) (EC 1.3.3.3), encoded by ERR1022383.contigs.RAST.CDS.2491 or ERR1022383.contigs.RAST.CDS.5577 or ERR1022383.contigs.RAST.CDS.11410 or ERR1022383.contigs.RAST.CDS.4432. Rhea 18260; KEGG R03220; MetaNetX MNXR96880.
- Fe2+ + Protoporphyrin -> 2 H+ + Protoheme in the cytosol. Ferrochelatase, Cytosol, encoded by ERR1022383.contigs.RAST.CDS.8966. MetaNetX MNXR70157.
- L-Glutamate 1-semialdehyde <-> 5-Amino-4-oxopentanoate in the cytosol. glutamate-1-semialdehyde aminotransferase (EC 5.4.3.8), encoded by ERR1022383.contigs.RAST.CDS.11755. MetaNetX MNXR2422.
- 2 5-Amino-4-oxopentanoate -> 2 H2O + H+ + Porphobilinogen in the cytosol. Porphobilinogen Synthase (EC 4.2.1.24), encoded by ERR1022383.contigs.RAST.CDS.11754. Rhea 24067; KEGG R00036; MetaNetX MNXR103095.
- H2O + 4 Porphobilinogen -> Hydroxymethylbilane + 4 Ammonium in the cytosol. Hydroxymethylbilane Synthase (EC 2.5.1.61, 4.3.1.8), encoded by ERR1022383.contigs.RAST.CDS.14473 or ERR1022383.contigs.RAST.CDS.8556. Rhea 13188; KEGG R00084; MetaNetX MNXR100658.
- Hydroxymethylbilane -> H2O + Uroporphyrinogen III in the cytosol. Uroporphyrinogen-Iii Synthase (EC 4.2.1.75), encoded by ERR1022383.contigs.RAST.CDS.14474. KEGG R03165; MetaNetX MNXR105139.

Genes: ERR1022383.contigs.RAST.CDS.2491, ERR1022383.contigs.RAST.CDS.5577, ERR1022383.contigs.RAST.CDS.11410, ERR1022383.contigs.RAST.CDS.4432, ERR1022383.contigs.RAST.CDS.8966, ERR1022383.contigs.RAST.CDS.11755, ERR1022383.contigs.RAST.CDS.14473, ERR1022383.contigs.RAST.CDS.8556, ERR1022383.contigs.RAST.CDS.11754, ERR1022383.contigs.RAST.CDS.14474